# Cyanoamino acid metabolism - Rugositalea oryzae
KEGG pathway rhz00460
Organism: Rugositalea oryzae (Prokaryotes > Bacteria > Alphaproteobacteria > Rugositalea)
Projected from a reference pathway through KEGG orthologs, so not all of it need apply to this organism.
Class: Metabolism > Metabolism of other amino acids

Reactions:
  alpha-Aminopropiononitrile => Alanine. alpha-Aminopropiononitrile + 2 H2O <=> Alanine + Ammonia (R03542, EC 3.5.5.1). Catalysed by nitrilase: RHPLAN_45640.
  gamma-Amino-gamma-cyanobutanoate => Glutamate. gamma-Amino-gamma-cyanobutanoate + 2 H2O <=> Glutamate + Ammonia (R01887, EC 3.5.5.1). Catalysed by nitrilase: RHPLAN_45640.
  L-Asparagine => L-Aspartate. L-Asparagine + H2O <=> L-Aspartate + Ammonia (R00485, EC 3.5.1.1). Catalysed by L-asparaginase: RHPLAN_32070.
  3-Cyano-L-alanine => gamma-Glutamyl-beta-cyanoalanine. 3-Cyano-L-alanine + L-Glutamate <=> gamma-Glutamyl-beta-cyanoalanine + H2O (R03970, EC 2.3.2.2). Catalysed by gamma-glutamyltranspeptidase / glutathione hydrolase: RHPLAN_01930, RHPLAN_09520, RHPLAN_69430.
  3-Aminopropiononitrile => gamma-Glutamyl-beta-aminopropiononitrile. 3-Aminopropiononitrile + L-Glutamate <=> gamma-Glutamyl-beta-aminopropiononitrile + H2O (R03971, EC 2.3.2.2). Catalysed by gamma-glutamyltranspeptidase / glutathione hydrolase: RHPLAN_01930, RHPLAN_09520, RHPLAN_69430.
  Glycine <=> L-Serine. 5,10-Methylenetetrahydrofolate + Glycine + H2O <=> Tetrahydrofolate + L-Serine (R00945, EC 2.1.2.1). Catalysed by glycine hydroxymethyltransferase: RHPLAN_37490.
